Lysine biosynthesis in Chimaeribacter arupi
Subsystem of 2060066.9 (emmamglass/ProbioticsAndWomensHealth), a genome-scale metabolic model of Chimaeribacter arupi. It holds 11 reactions and 21 genes.
The model file names no subsystems; reactions are grouped by the subsystem or pathway that their identifiers have in BiGG, VMH, KEGG or MetaCyc, so a group may be only a fragment of its pathway.
The model names genes by KEGG entries, such as dfg:B0537_08985. These are probably homologs, not this organism's own genes.

reaction | equation | compartment | EC | gene rule | PMID
2-Aminoadipic Aminotransferase | L-2-Aminoadipate + 2-Oxoglutarate ⇌ 2-Oxoadipate + L-Glutamate | cytosol | 2.6.1.39 | dfg:B0537_08985 or ctm:Cabther_A1999 or sti:Sthe_2225 or kbs:EPA93_02230 or abac:LuPra_01103 or pft:JBW_04222 or sera:Ser39006_003325 | -
N-Succinyl-L-2,6-Diaminoheptanedioate:2-Oxoglutarate Amino-Transferase | N-Succinyl-L-2,6-diaminopimelate + 2-Oxoglutarate ⇌ N-Succinyl-L-2-amino-6-oxopimelate + L-Glutamate | cytosol | 2.6.1.17 | rha:RHA1_ro10420 or yph:YPC_0108 | -
Succinyl-Coa:2,3,4,5-Tetrahydropyridine-2,6-Dicarboxylate N-Succinyltransferase | H2O + Succinyl-CoA + tetrahydrodipicolinate ⇌ N-Succinyl-L-2-amino-6-oxopimelate + CoA | cytosol | 2.3.1.117 | slq:M495_19765 | -
N-Succinyl-LL-2,6-diaminoheptanedioate amidohydrolase | N-Succinyl-L-2,6-diaminopimelate + H2O ⇌ Succinate + LL-2,6-Diaminopimelate | cytosol | 3.5.1.18 | slq:M495_18050 | -
Ll-Dap Aminotransferase | LL-2,6-Diaminopimelate + 2-Oxoglutarate → tetrahydrodipicolinate + H2O + L-Glutamate + H+ | cytosol | 2.6.1.83 | tav:G4V39_04730 | -
(S)-2,3,4,5-tetrahydropyridine-2,6-dicarboxylate:NAD(P)+ oxidoreductase | NAD + tetrahydrodipicolinate ⇌ Dihydrodipicolinate + NADH + H+ | cytosol | 1.3.1.26 | rah:Rahaq_3778 | -
(S)-2,3,4,5-tetrahydropyridine-2,6-dicarboxylate:NAD(P)+ oxidoreductase | NADP + tetrahydrodipicolinate ⇌ NADPH + H+ + Dihydrodipicolinate | cytosol | 1.3.1.26 | rah:Rahaq_3778 | -
DAPE | LL-2,6-Diaminopimelate ⇌ meso-2,6-Diaminopimelate | cytosol | 5.1.1.7 | smar:SM39_4319 | -
DAP-decarboxylase | meso-2,6-Diaminopimelate + H+ → CO2 + L-Lysine | cytosol | 4.1.1.20 | ssur:ATE40_016490 or caer:CSV91_01285 | -
Udp-N-Acetylmuramoyl-L-Alanyl-D-Glutamate:(L)-Meso-2,6-Diaminoheptanedioate Gamma-Ligase (Adp-Forming) | UDP-N-acetylmuramoyl-L-alanyl-D-glutamate + ATP + meso-2,6-Diaminopimelate → UDP-N-acetylmuramoyl-L-alanyl-D-gamma-glutamyl-meso-2-6-diaminopimelate + ADP + Phosphate + H+ | cytosol | 6.3.2.13 | ymo:HRD69_09070 | -
UDP-N-acetylmuramoyl-L-alanyl-D-glutamyl-meso-2,6-diaminopimeloyl-D-alanyl-D-alanine synthetase | ATP + Ala-Ala + UDP-N-acetylmuramoyl-L-alanyl-D-gamma-glutamyl-meso-2-6-diaminopimelate ⇌ ADP + Phosphate + H+ + UDP-N-acetylmuramoyl-L-alanyl-D-glutamyl-6-carboxy-L-lysyl-D-alanyl- D-alanine | cytosol | 6.3.2.10, 6.3.2.15 | serf:L085_00540 or hmo:HM1_1592 or halk:CUU95_12670 or net:Neut_0908 | -